MapMan bin: Multi-process regulation > SnRK1-kinase regulatory system > SnRK1-activating protein kinase (GRIK)
Species: Asparagus officinalis
Database: MapMan bin assignment (PLAZA 5.0)
Identifier: 27.3.2
Parent bin: Multi-process regulation > SnRK1-kinase regulatory system

Genes assigned to this bin (4):
evm.TU.AsparagusV1_01.838.V1.1, evm.TU.AsparagusV1_04.140.V1.1, evm.TU.AsparagusV1_06.984.V1.1, evm.TU.AsparagusV1_07.2065.V1.1
